Organism: Legionella brunensis. Proteins placed by automatic annotation (unreviewed entries).

Member: 6-carboxytetrahydropterin synthase (EC 4.1.2.50). Genes: Lbru_0186 (A0A0W0SUU0)
  7,8-dihydroneopterin 3'-triphosphate + H2O = 6-carboxy-5,6,7,8-tetrahydropterin + triphosphate + acetaldehyde + 2 H(+) [RHEA:27966]
Member: 7-carboxy-7-deazaguanine synthase (EC 4.3.99.3). Genes: queE (Lbru_1019, A0A0W0SP87)
  6-carboxy-5,6,7,8-tetrahydropterin + H(+) = 7-carboxy-7-carbaguanine + NH4(+) [RHEA:27974]
Member: 7-cyano-7-deazaguanine synthase (EC 6.3.4.20). Genes: queC (Lbru_0162, A0A0W0SVI3)
  7-carboxy-7-carbaguanine + NH4(+) + 2 ATP = 7-cyano-7-carbaguanine + 2 AMP + 2 diphosphate + 2 H(+) [RHEA:27982]

Pathway: 7-cyano-7-deazaguanine biosynthesis (purine metabolism) in Legionella brunensis.
